EMBL GEMs Ehrlichia muris AS145: genome-scale metabolic model of Ehrlichia muris AS145
Built automatically with CarveMe from the RefSeq genome (Machado et al. 2018, PMID 30192979).

The model has 782 reactions, 661 metabolites and 214 genes. Metabolites by compartment: cytosol 500, periplasm 88, extracellular space 73.
The model file names no subsystems; reactions are grouped by the subsystem or pathway that their identifiers have in BiGG, VMH, KEGG or MetaCyc, so a group may be only a fragment of its pathway.

Subsystems (reactions, genes):
- Glycerophospholipid metabolism: 110, 9
- Cofactor and Prosthetic Group Biosynthesis: 92, 63
- Exchange and demand reactions: 77, 0
- Cell Envelope Biosynthesis: 75, 7
- Nucleotide Salvage Pathway: 49, 17
- Transport, Inner Membrane: 45, 8
- Transport: 34, 7
- Transport, extracellular: 26, 7
- Purine and Pyrimidine Biosynthesis: 23, 19
- Membrane Lipid Metabolism: 22, 5
- Inorganic Ion Transport and Metabolism: 22, 10
- Arginine and proline metabolism: 19, 10
- Transport, Outer Membrane Porin: 17, 1
- Alternate Carbon Metabolism: 15, 6
- Tyrosine, Tryptophan, and Phenylalanine Metabolism: 12, 3
- Folate Metabolism: 10, 5
- Threonine and Lysine Metabolism: 10, 9
- Citric Acid Cycle: 9, 7
- Glycolysis / Gluconeogenesis: 9, 9
- Oxidative Phosphorylation: 8, 8
- Reactions with no subsystem: 7, 4
- Pentose phosphate pathway: 7, 5
- Cysteine Metabolism: 5, 4
- Vitamins and Cofactor Biosynthesis: 5, 4
- 4 hydroxyphenylacetate catabolism: 4, 1
- Pyrimidine metabolism: 4, 2
- Tyrosine metabolism: 3, 0
- Nucleotide Metabolism: 3, 3
- Transport, Outer Membrane: 3, 0
- Anaplerotic Reactions: 3, 3
- Amino acids and related molecules: 2, 1
- Nucleotides and nucleic acids: 2, 0
- Thiamine metabolism: 2, 1
- TCA cycle: 2, 2
- Aromatic Compound degradation: 2, 0
- Methionine Metabolism: 2, 1
- Purine metabolism: 2, 0
- Folate biosynthesis: 2, 1
- Riboflavin metabolism: 2, 3
- Fatty Acid Metabolism: 2, 0
- Glycine and Serine Metabolism: 2, 2
- Glutamate metabolism: 2, 3
- NAD Metabolism: 2, 2
- Biomass and maintenance functions: 2, 2
- Sulfur metabolism: 2, 0
- Glycine, serine, alanine, and threonine metabolism: 2, 1
- Nucleotides: 1, 1
- Coenzymes and prosthetic groups: 1, 1
- Alanine and Aspartate Metabolism: 1, 1
- Secondary transporters: 1, 0
- Other Amino Acid Metabolism: 1, 1
- Tetrahydrobiopterin: 1, 0
- Glyoxylate Metabolism: 1, 0
- Glyoxylate and dicarboxylate metabolism: 1, 1
- Butanoate metabolism: 1, 0
- Citrate cycle (TCA cycle): 1, 1
- Channel-type facilitator: 1, 3
- Carbohydrates and related molecules: 1, 0
- Nitrite metabolism: 1, 1
- Amino Acid Metabolism: 1, 1
- Homogentisate Pathway: 1, 0
- Histidine metabolism: 1, 1
- Vitamin B6 metabolism: 1, 2
- Pentose and glucuronate interconversions: 1, 0
- Alanine, aspartate and glutamate metabolism: 1, 0
- Oxidoreduction of electron transfer metabolites: 1, 0
- Pyruvate metabolism: 1, 0
- Cofactor and Prosthetic Group Metabolism: 1, 2

Biomass reaction Biomass reaction: 0.000215957 10-Formyltetrahydrofolate + 0.497466 L-Alanine + 0.000215957 S-Adenosyl-L-methionine + 0.286451 L-Arginine + 0.233442 L-Asparagine + 0.233442 L-Aspartate + 52.4155 ATP + 0.00504062 Calcium + 0.00504062 Chloride + 0.000557809 Coenzyme A + 9.68419e-05 Co2+ + 0.129292 CTP + 0.000686609 Cu2+ + 0.0886878 L-Cysteine + 0.0253397 DATP + 0.0261638 DCTP + 0.0261638 DGTP + 0.0253397 DTTP + 0.000215957 Flavin adenine dinucleotide oxidized + 0.00650293 Fe2+ + 0.00756142 Fe3+ + 0.254849 L-Glutamine + 0.254849 L-Glutamate + 0.59329 Glycine + 0.208303 GTP + 47.0666 H2O + 0.0917461 L-Histidine + 0.281354 L-Isoleucine + 0.189029 Potassium + 0.436303 L-Leucine + 0.332324 L-Lysine + 0.148832 L-Methionine + 0.00840103 Magnesium + 0.000215957 5,10-Methylenetetrahydrofolate + 0.000669178 Mn2+ + 9.68419e-05 Menaquinol 8 + 0.00177318 Nicotinamide adenine dinucleotide + 0.000432883 Nicotinamide adenine dinucleotide phosphate + 0.179414 L-Phenylalanine + 0.214074 L-Proline + 0.000215957 Pyridoxal 5'-phosphate + 0.000215957 Riboflavin + 0.208977 L-Serine + 0.004201 Sulfate + 0.000215957 5,6,7,8-Tetrahydrofolate + 0.000215957 Thiamine diphosphate + 0.245675 L-Threonine + 0.0550478 L-Tryptophan + 0.133541 L-Tyrosine + 0.0968419 Undecaprenyl-diphospho-N-acetylmuramoyl-(N-acetylglucosamine)-L-ala-D-glu-meso-2,6-diaminopimeloyl-D-ala-D-ala + 0.139553 UTP + 0.409798 L-Valine + 0.000330231 Zinc => 52.2462 ADP + 52.2462 H+ + 52.242 Phosphate + 0.749462 Diphosphate